Organism: Arabidopsis thaliana
Source: PlantRegMap

Targets with a motif in open or footprinted chromatin (536):
AT5G08510, AT5G17650, AT1G09665, FEI1, SD3, AT2G24370, AT4G01880, TIC, PRF3, AT4G28330, PSBTN, JAZ3, AT2G38740, AT1G02670, AT1G79630, UGE5, MS1, AT5G42290, ACC1, AT3G09500, TOPP7, AT3G59020, AT5G50360, PIN4, AT2G31010,
GDH1, AT2G35220, CKB2, AT5G02430, CYP71B22, scpl20, FRO3, NF-YC2, PSBQ-2, IRX9-L, AT2G47780, MIR164b, AT1G06135, AGD6, AT5G55640, AT4G40011, AT5G11090, UVI4-LIKE, TPC1, AT1G67880, SR34b, AT5G44080, KINESIN-12B, SYP43, AT3G49480,
AT4G10730, AT1G78990, GLX1, FED A, AT4G08230, AT5G66810, AT4G27657, AT1G13820, AT1G79090, SYP23, MCC1, AT1G54500, PETC, AT1G22850, AT2G38025, PSAH-1, AT1G32760, AT1G77370, AT1G22460, ACR6, E1 ALPHA, PP2-B15, AT1G07500, YLMG2, AT4G00030,
PSAH2, TPPE, HOG1, AT3G07185, AT1G10350, WNK3, AT4G16490, AT5G67140, CRD1, GBSS1, ftsh10, AT1G52510, FD1, ATGSTF13, AT1G31950, AT3G48830, AT2G33430, BZIP61, AT1G19000, AT1G18310, AT2G24360, MKK10, AT2G36895, U6-1, RAD23C,
FLA10, ZF2, AT4G21926, AT2G45290, RBCS3B, AT1G20670, NHX3, TPLATE, AT1G48440, ASB1, AT2G22900, AT5G25990, AT5G25100, AT5G16410, AT1G72250, AT3G60286, AT3G11930, AT4G02425, AT4G18815, CGLD27, RPT1A, AT1G12150, SUR1, AT5G18180, AT3G53170,
SCL8, AT1G03050, AT3G18950, AT3G47080, AT2G37650, APPR6, AT3G14595, AT1G53770, AT3G45230, S6K2, HSFA2, AtLEA4-1, SIP2, AT4G24200, AT5G05250, AT4G39130, AT4G21020, AT3G07180, AN3, AT3G14870, AT1G03070, AT4G23840, APX3, LPA3, AT5G18910,
AT2G34224, AT1G73050, AT5G61910, AT1G74450, AT1G12160, AT5G52820, CPA, AT1G50450, AT2G22530, AT1G62863, AT5G64780, AT5G26200, AT3G05700, PAO2, ICME-LIKE2, SNX2a, AT5G59080, AT5G02860, GRF5, AT4G32920, PSBP-2, AT1G48120, RAD23A, LHCA2, AT4G17720,
AT4G31310, AT3G62260, AT3G61827, AT1G78560, TSPO, AT3G11770, AAE17, AT1G22520, PSBO2, CYP707A1, AT3G57930, AT1G52430, PTF1, AT5G25240, LHCA1, AT1G30300, ARL2, AT1G79100, PSBO1, AT5G16420, SWI1, CRF3, ckl12, AT4G16970, LBD4,
SRFR1, ATH13, AT4G31290, CDPK6, TAPX, BUB3.1, AT2G34450, PP2-A15, AT2G45730, AT5G16060, AT1G69330, AT3G62110, RGP1, AT3G13980, AT2G01422, SKP2B, AT1G33600, AT1G15330, AT3G48820, ARP5, PNC2, ZYP1a, AOS, AT3G06670, NodGS,
SHD, AT3G03680, WIP2, TPPH, AT1G07470, AT4G18920, SNRK2.7, AT4G01883, AT1G27000, AT5G61920, FaTA, GRF8, ARF16, AT1G19490, EMB3101, TRP1, AT3G49820, BAG7, SUC5, ATK1, AT3G53470, AT1G53560, AT2G45850, AAE7, AT5G48385,
AT2G32020, OPT3, FER4, GSTU9, FdC2, CCP1, ABS2, SDR5, AT1G79060, AT1G67792, CAC1, AT3G27470, AT3G60540, MAPKKK16, AT5G60590, AT1G04900, AT5G12980, AT1G74929, AT3G08640, AT1G08170, UGT85A5, AIR12, CALS5, AT5G47900, AT1G33290,
NOL, AT1G22270, AT2G46300, AT1G62870, AT2G18780, HVA22B, AT3G60410, AT1G19210, AT1G78895, MIPS2, AT4G25692, AT5G18920, PRF5, AT1G75210, PIF4, AT2G34460, AIRP2, APT1, AAE13, AT5G01881, AT1G62780, AT1G77480, CAP1, AT1G80865, AT2G41312,
AT3G54440, AT5G16140, AT1G70480, AT5G16800, AT1G05030, AT3G42150, AT1G79300, AT1G50440, AT1G48430, AT3G27210, AT1G67785, FBP, ATB' ALPHA, FRS6, AT5G24980, AT5G01070, AT4G05070, AT2G43018, AT1G30290, SDH2-3, AT1G71350, AT3G56370, SDN2, AT5G48675, AT3G62940,
ABCG1, AT4G23820, AT3G46920, PSBQA, GUT2, AT5G66580, AT2G21720, AT1G80120, ACA8, AT1G75460, AT2G43140, AT1G69340, RIP3, HCEF1, CAC3, RBL, AT4G36600, BLOS1, VHA-A, MTACP-1, AT3G15290, NF-YA9, SNRK2.3, AT1G19650, GFAT,
PAPS2, AT4G05470, AT5G49435, AT2G24380, AT3G15280, BAM7, AT5G61950, AT2G44660, AT3G48660, AT5G58450, DWF5, AT2G24390, ISA1, NF-YA1, AT1G19110, AT1G74448, EDL3, WIN2, PSBP-1, MYB34, ENOC, PAA2, AT1G77660, AT1G12460, SARA1A,
AT2G39240, AT3G61826, AT4G25690, AT2G45610, ATAF2, AT3G21320, AT4G05071, NDB2, AT5G47550, AT3G49270, AT4G17453, TBL2, AT3G12390, AT2G16245, MES5, AT3G09000, AT1G28530, AT3G19035, TUB7, SCE1, DNF, AOC2, AT1G28540, AT3G56580, COR413-PM1,
DAR7, AT5G24970, AT1G56165, AT5G63180, SDE3, AT5G43100, AT5G61345, SRF2, AT2G21300, PSBR, DGK1, ECA4, AT4G33467, SLK1, AT3G54000, AT1G21920, TRZ1, GolS3, AQI, AT1G65200, LGT9, NAC014, AT3G06870, RVE1, AT2G46290,
AT1G77060, AT5G47090, PEX11D, AT5G47400, PIL6, SS3, CYP707A3, AT3G54500, AT1G51400, LOG6, AT1G24530, AFP2, AT5G64710, AT2G38820, ANTR2, AT3G56010, AT3G12502, AT1G04560, AT2G45434, AT3G12320, AT1G18320, AT5G52815, AT3G29075, AT1G69480, EMB1303,
RING1A, AT2G39860, ABCF2, AT5G21378, ftsh4, CAT8, AT1G14345, RABH1c, AT3G12210, ORA47, PRA7, AT1G35430, AK-HSDH II, AT5G01300, AT5G48730, TXND9, AT1G22860, RHD1, AT1G31410, PID, AT5G55840, AT2G34230, AT2G42750, RTFL17, AT1G64140,
AT2G33847, AT1G77250, AT1G52450, AT1G16650, FHL, AT3G20720, AT1G07080, MAPKKK18, FMO1, AT5G27970, AT1G47980, AT5G07760, AT1G74840, MIR164c, AT5G17190, AT1G77290, AT2G42640, AT2G22241, DHAR3, CPUORF47, AT3G52110, AT3G60910, AT4G02005, AT1G52220, AT1G75200,
AT2G29020, ALG3, UGT85A3, SULTR1;2, BUG22, BET10, PLDEPSILON, RKP, AT5G52420, U3B, PER1, MIR408, AT3G12385, ILL6, RAB6A, AT1G64142, AT3G06780, NAC032, ATTPPA, NRAMP4, AT5G44283, GAUT3, AT4G10955, PHS1, MC7,
AT4G37220, AT1G15320, AT5G66780, TKI1, PGLCT, XT2, BTS, ESE1, AT3G58640, AT2G37750, PLL4

Regulon: bHLH104 targets
Transcription factor gene: AT4G14410
